IMP biosynthesis via salvage pathway in Vibrio ziniensis

Class: Purine metabolism. Proteins placed by automatic annotation (unreviewed entries).

Sub-pathway: IMP from hypoxanthine
Step 1 of 1: hypoxanthine phosphoribosyltransferase (EC 2.4.2.8). Genes: hpt (G5S32_02435, A0A6G7CFM7)
  IMP + diphosphate = hypoxanthine + 5-phospho-alpha-D-ribose 1-diphosphate [RHEA:17973]
  GMP + diphosphate = guanine + 5-phospho-alpha-D-ribose 1-diphosphate [RHEA:25424]

Sub-pathway: IMP from inosine
Step 1 of 1: inosine kinase (EC 2.7.1.73). Genes: gsk (G5S32_09030, A0A6G7CMC5)
  inosine + ATP = IMP + ADP + H(+) [RHEA:21140]
  guanosine + ATP = GMP + ADP + H(+) [RHEA:27710]
Step 1 of 1: inosine kinase (EC 2.7.1.73). Genes: gsk (G5S32_19370, A0A6G7CQ37)
  guanosine + ATP = GMP + ADP + H(+) [RHEA:27710]
  inosine + ATP = IMP + ADP + H(+) [RHEA:21140]
